A KEGG organism pathway
Organism: Mycobacterium ostraviense (Prokaryotes > Bacteria > Actinomycetota > Mycobacterium)
Projected from a reference pathway through KEGG orthologs, so not all of it need apply to this organism.
Only part of this genome's gene assignments is listed here.

Reaction sequence 1:
1. D-Glucose 1-phosphate => dTDP-glucose. dTTP + D-Glucose 1-phosphate <=> Diphosphate + dTDP-glucose (R02328, EC 2.7.7.24). Catalysed by glucose-1-phosphate thymidylyltransferase: rfbA (LTS72_22860).
2. dTDP-glucose => dTDP-4-oxo-6-deoxy-D-glucose. dTDP-glucose <=> dTDP-4-oxo-6-deoxy-D-glucose + H2O (R06513, EC 4.2.1.46). Catalysed by dTDP-glucose 4,6-dehydratase: LTS72_27055.
3. dTDP-4-oxo-6-deoxy-D-glucose <=> dTDP-4-dehydro-beta-L-rhamnose (R06514, EC 5.1.3.13). Catalysed by dTDP-4-dehydrorhamnose 3,5-epimerase: rfbC (LTS72_20225).
4. dTDP-4-dehydro-beta-L-rhamnose => dTDP-L-rhamnose. dTDP-L-rhamnose + NADP+ <=> dTDP-4-dehydro-beta-L-rhamnose + NADPH + H+ (R02777, EC 1.1.1.133). Catalysed by dTDP-4-dehydrorhamnose reductase: rfbD (LTS72_19005).

Further reactions:
* D-Glucose 1-phosphate <=> D-Glucose 6-phosphate (R08639, EC 5.4.2.2). Catalysed by phosphoglucomutase: pgm (LTS72_17500).
* D-Glucose 6-phosphate <=> 1D-myo-Inositol 3-phosphate (R07324, EC 5.5.1.4). Catalysed by myo-inositol-1-phosphate synthase: LTS72_24850.
* D-Glucose => D-Glucose 6-phosphate. ATP + D-Glucose <=> ADP + D-Glucose 6-phosphate (R00299, EC 2.7.1.2). Catalysed by glucokinase: LTS72_20715.

The pathway described above: Streptomycin biosynthesis - Mycobacterium ostraviense
KEGG pathway mot00521
Class: Metabolism > Biosynthesis of other secondary metabolites

Streptomycin is an aminocyclitol-aminoglycoside antibiotic produced by Streptomyces griseus. Streptomycin consists of aminocyclitol (streptidine), 6-deoxyhexose (streptose), and N-methyl-L-glucosamine moieties, which are formed by independent biosynthetic pathways. All of the moieties are derived from D-glucose. The streptidine moiety is synthesized via myo-inositol, which is then oxidized at C-1 and transaminated to give scyllo-inosamine. After phosphorylation, the compound is transamidinated by arginine. The same procedure is repeated at the C-3 position. The streptose moiety is made from D-glucose via a dTDP-glucose pathway. The exact biosynthetic route for the N-methyl-L-glucosamine moiety is unknown, though the biosynthetic gene cluster have been proposed.

Modules complete in this genome:
* dTDP-L-Rha biosynthesis, Glc-1P => dTDP-L-Rha (M00793)
